Pathway: Glutathione metabolism - Photorhabdus luminescens
KEGG pathway plui00480
Organism: Photorhabdus luminescens (Prokaryotes > Bacteria > Enterobacteria > Photorhabdus)
Genes are placed on KEGG's reference pathway by orthology. The organism may not use every step.
Class: Metabolism > Metabolism of other amino acids

Glutathione biosynthesis, glutamate => glutathione (module M00118, complete in this genome):
(1) L-Glutamate => gamma-L-Glutamyl-L-cysteine. ATP + L-Glutamate + L-Cysteine <=> ADP + Orthophosphate + gamma-L-Glutamyl-L-cysteine (R00894, EC 6.3.2.2). Catalysed by glutamate---cysteine ligase: CE143_06280.
(2) gamma-L-Glutamyl-L-cysteine => Glutathione. ATP + gamma-L-Glutamyl-L-cysteine + Glycine <=> ADP + Orthophosphate + Glutathione (R00497, EC 6.3.2.3). Catalysed by glutathione synthase: CE143_05895.

Further reactions:
5-Oxoproline => L-Glutamate. ATP + 5-Oxoproline + 2 H2O <=> ADP + Orthophosphate + L-Glutamate (R00251, EC 3.5.2.9). Catalysed by 5-oxoprolinase (ATP-hydrolysing) subunit A: CE143_02800.
NADPH + Glutathione disulfide => NADP+ + Glutathione. 2 Glutathione + NADP+ <=> Glutathione disulfide + NADPH + H+ (R00115, EC 1.8.1.7). Catalysed by glutathione reductase (NADPH): CE143_01780.
Glutathione => Cys-Gly + L-Glutamate. Glutathione + H2O <=> Cys-Gly + L-Glutamate (R00494, EC 3.4.19.13). Catalysed by gamma-glutamyltranspeptidase / glutathione hydrolase: ggt (CE143_19535).
Cys-Gly => Glycine + L-Cysteine. Cys-Gly + H2O <=> L-Cysteine + Glycine (R00899, EC 3.4.11.1, 3.4.11.2, 3.4.11.23, 3.4.13.-). Catalysed by leucyl aminopeptidase: CE143_22625; aminopeptidase N: CE143_08905; dipeptidase D: CE143_06195; PepB aminopeptidase: CE143_16880.
Glutathione + L-Amino acid => (5-L-Glutamyl)-L-amino acid + Cys-Gly. Glutathione + L-Amino acid <=> Cys-Gly + (5-L-Glutamyl)-L-amino acid (R01262, EC 2.3.2.2). Catalysed by gamma-glutamyltranspeptidase / glutathione hydrolase: ggt.
RX + Glutathione => R-S-Glutathione. RX + Glutathione <=> Halide + R-S-Glutathione (R03522, EC 2.5.1.18). Catalysed by glutathione S-transferase: CE143_08100, CE143_13170.
R-S-Glutathione => R-S-Cysteinylglycine + L-Glutamate. R-S-Glutathione + H2O <=> R-S-Cysteinylglycine + L-Glutamate (R03916, EC 2.3.2.2). Catalysed by gamma-glutamyltranspeptidase / glutathione hydrolase: ggt.
R-S-Cysteinylglycine => S-Substituted L-cysteine + Glycine. R-S-Cysteinylglycine + H2O <=> S-Substituted L-cysteine + Glycine (R04951, EC 3.4.11.1, 3.4.11.2, 3.4.11.23, 3.4.13.-). Catalysed by leucyl aminopeptidase: CE143_22625; aminopeptidase N: CE143_08905; dipeptidase D: CE143_06195; PepB aminopeptidase: CE143_16880.
NADP+ => NADPH. Isocitrate + NADP+ <=> 2-Oxoglutarate + CO2 + NADPH + H+ (R00267, EC 1.1.1.42). Catalysed by isocitrate dehydrogenase: CE143_14275.
NADP+ => NADPH. 6-Phospho-D-gluconate + NADP+ <=> D-Ribulose 5-phosphate + CO2 + NADPH + H+ (R01528, EC 1.1.1.44). Catalysed by 6-phosphogluconate dehydrogenase: CE143_08015.
NADP+ => NADPH. beta-D-Glucose 6-phosphate + NADP+ <=> D-Glucono-1,5-lactone 6-phosphate + NADPH + H+ (R02736, EC 1.1.1.363, 1.1.1.49). Catalysed by glucose-6-phosphate 1-dehydrogenase: zwf (CE143_10930).
Putrescine => Spermidine. S-Adenosylmethioninamine + Putrescine <=> 5'-Methylthioadenosine + Spermidine (R01920, EC 2.5.1.16). Catalysed by spermidine synthase: CE143_04570.
Cadaverine => Aminopropylcadaverine. S-Adenosylmethioninamine + Cadaverine <=> 5'-Methylthioadenosine + Aminopropylcadaverine (R08359, EC 2.5.1.16). Catalysed by spermidine synthase: CE143_04570.

Modules complete in this genome:
Glutathione biosynthesis, glutamate => glutathione (M00118)
